Organism: Mesoplasma lactucae ATCC 49193. Proteins placed by automatic annotation (unreviewed entries).

Sub-pathway: CTP from cytidine
Step 1 of 3: uridine/cytidine kinase (EC 2.7.1.48). Genes: CP520_01515 (A0A291IR64), CP520_01520 (A0A291IRU7)
  cytidine + ATP = CMP + ADP + H(+) [RHEA:24674]
  uridine + ATP = UMP + ADP + H(+) [RHEA:16825]

Pathway: CTP biosynthesis via salvage pathway (pyrimidine metabolism) in Mesoplasma lactucae ATCC 49193.
